Pathway: Phenylalanine metabolism - Hydrogenophaga crassostreae
KEGG pathway hyl00360
Organism: Hydrogenophaga crassostreae (Prokaryotes > Bacteria > Betaproteobacteria > Hydrogenophaga)
Derived from the reference map by orthology, which does not show that the pathway is active here.
Only part of this genome's gene assignments is listed here.
Class: Metabolism > Amino acid metabolism

Phenylacetate degradation, phenylaxetate => acetyl-CoA/succinyl-CoA (module M00878, partly present)
Step 1: Phenylacetic acid => Phenylacetyl-CoA. ATP + Phenylacetic acid + CoA <=> AMP + Diphosphate + Phenylacetyl-CoA (R02539, EC 6.2.1.30). Catalysed by phenylacetate-CoA ligase: LPB072_02955.
Step 2: Phenylacetyl-CoA => 2-(1,2-Epoxy-1,2-dihydrophenyl)acetyl-CoA. Phenylacetyl-CoA + Oxygen + NADPH + H+ <=> 2-(1,2-Epoxy-1,2-dihydrophenyl)acetyl-CoA + H2O + NADP+ (R09838, EC 1.14.13.149). Catalysed by ring-1,2-phenylacetyl-CoA epoxidase subunit PaaA: LPB072_20090; ring-1,2-phenylacetyl-CoA epoxidase subunit PaaC: LPB072_20100; ring-1,2-phenylacetyl-CoA epoxidase subunit PaaD: LPB072_20105; ring-1,2-phenylacetyl-CoA epoxidase subunit PaaE: LPB072_20110.
Step 3: 2-(1,2-Epoxy-1,2-dihydrophenyl)acetyl-CoA <=> 2-Oxepin-2(3H)-ylideneacetyl-CoA (R09837, EC 5.3.3.18). Catalysed by 2-(1,2-epoxy-1,2-dihydrophenyl)acetyl-CoA isomerase: LPB072_02945, LPB072_14250, LPB072_14610.
Step 4: 2-Oxepin-2(3H)-ylideneacetyl-CoA => 3-Oxo-5,6-dehydrosuberyl-CoA semialdehyde. Reaction R09836.
Step 5: 3-Oxo-5,6-dehydrosuberyl-CoA semialdehyde => 3-Oxo-5,6-dehydrosuberyl-CoA. Reaction R09820.
Step 6: 3-Oxo-5,6-dehydrosuberyl-CoA => 5-Carboxy-2-pentenoyl-CoA. 3-Oxo-5,6-dehydrosuberyl-CoA + CoA <=> 5-Carboxy-2-pentenoyl-CoA + Acetyl-CoA (R09839, EC 2.3.1.223). Catalysed by 2-(1,2-epoxy-1,2-dihydrophenyl)acetyl-CoA isomerase: LPB072_02945, LPB072_14250, LPB072_14610.
Step 7: 5-Carboxy-2-pentenoyl-CoA => (3S)-3-Hydroxyadipyl-CoA. 5-Carboxy-2-pentenoyl-CoA + H2O <=> (3S)-3-Hydroxyadipyl-CoA (R06942, EC 4.2.1.17). Catalysed by enoyl-CoA hydratase: LPB072_02940.
Step 8: (3S)-3-Hydroxyadipyl-CoA => 3-Oxoadipyl-CoA. (3S)-3-Hydroxyadipyl-CoA + NAD+ <=> 3-Oxoadipyl-CoA + NADH + H+ (R06941, EC 1.1.1.157). Catalysed by 3-hydroxybutyryl-CoA dehydrogenase: LPB072_03575, LPB072_13000.
Step 9: 3-Oxoadipyl-CoA => Succinyl-CoA. Reaction R00829.

Further reactions
  trans-Cinnamate => cis-3-(3-Carboxyethenyl)-3,5-cyclohexadiene-1,2-diol. trans-Cinnamate + Oxygen + NADH + H+ <=> cis-3-(3-Carboxyethenyl)-3,5-cyclohexadiene-1,2-diol + NAD+ (R06783, EC 1.14.12.19). Catalysed by 3-phenylpropionate/trans-cinnamate dioxygenase ferredoxin reductase component: LPB072_21895.
  trans-3-Hydroxycinnamate => trans-2,3-Dihydroxycinnamate. trans-3-Hydroxycinnamate + Oxygen + NADH + H+ <=> trans-2,3-Dihydroxycinnamate + H2O + NAD+ (R06787, EC 1.14.13.127). Catalysed by 3-(3-hydroxy-phenyl)propionate hydroxylase: LPB072_08090, LPB072_18410.
  2-Hydroxy-2,4-pentadienoate => 4-Hydroxy-2-oxopentanoate. 2-Hydroxy-2,4-pentadienoate + H2O <=> 4-Hydroxy-2-oxopentanoate (R02601, EC 4.2.1.80). Catalysed by 2-keto-4-pentenoate hydratase: LPB072_00100, LPB072_16500.
  3-(3-Hydroxyphenyl)propanoic acid => 3-(2,3-Dihydroxyphenyl)propanoate. 3-(3-Hydroxyphenyl)propanoic acid + Oxygen + NADH + H+ <=> 3-(2,3-Dihydroxyphenyl)propanoate + H2O + NAD+ (R06786, EC 1.14.13.127). Catalysed by 3-(3-hydroxy-phenyl)propionate hydroxylase: LPB072_08090, LPB072_18410.
  Phenylpropanoate => cis-3-(Carboxy-ethyl)-3,5-cyclo-hexadiene-1,2-diol. Phenylpropanoate + Oxygen + NADH + H+ <=> cis-3-(Carboxy-ethyl)-3,5-cyclo-hexadiene-1,2-diol + NAD+ (R06782, EC 1.14.12.19). Catalysed by 3-phenylpropionate/trans-cinnamate dioxygenase ferredoxin reductase component: LPB072_21895.
  Phenylpyruvate <=> L-Phenylalanine. L-Phenylalanine + 2-Oxoglutarate <=> Phenylpyruvate + L-Glutamate (R00694, EC 2.6.1.57, 2.6.1.9). Catalysed by histidinol-phosphate aminotransferase: LPB072_04815, LPB072_09590; aromatic-amino-acid transaminase: LPB072_13220.
  D-Phenylalanine => Phenylpyruvate. D-Phenylalanine + H2O + Quinone <=> Phenylpyruvate + Ammonia + Hydroquinone (R01374, EC 1.4.5.1). Catalysed by D-amino-acid dehydrogenase: LPB072_01445, LPB072_08275, LPB072_16330.
  Phenylpyruvate => 2-Hydroxyphenylacetate. Phenylpyruvate + Oxygen <=> 2-Hydroxyphenylacetate + CO2 (R01372, EC 1.13.11.27). Catalysed by 4-hydroxyphenylpyruvate dioxygenase: LPB072_20605.
  D-Phenylalanine <=> Phenylpyruvate. D-Phenylalanine + 2-Oxoglutarate <=> Phenylpyruvate + D-Glutamate (R01582, EC 2.6.1.21). Catalysed by D-alanine transaminase: LPB072_03275.
  2-Phenylacetamide => Phenylacetic acid. 2-Phenylacetamide + H2O <=> Phenylacetic acid + Ammonia (R02540, EC 3.5.1.4). Catalysed by amidase: LPB072_06675.
  L-Phenylalanine => 2-Phenylacetamide. L-Phenylalanine + Oxygen <=> 2-Phenylacetamide + CO2 (R00698, EC 1.11.1.21). Catalysed by catalase-peroxidase: LPB072_20735.
  L-Phenylalanine => L-Tyrosine. Tetrahydrobiopterin + L-Phenylalanine + Oxygen <=> Dihydrobiopterin + L-Tyrosine + H2O (R01795, EC 1.14.16.1). Catalysed by phenylalanine-4-hydroxylase: LPB072_20600.
